Organism: Homo sapiens

Components:
MEI1 (Meiosis inhibitor protein 1, UniProt Q5TIA1)
GPAT2 (Glycerol-3-phosphate acyltransferase 2, mitochondrial, UniProt Q6NUI2)
MAEL (Protein maelstrom homolog, UniProt Q96JY0)
GAD1 (Glutamate decarboxylase 1, UniProt Q99259)
TRPV5 (Transient receptor potential cation channel subfamily V member 5, UniProt Q9NQA5)

hu.MAP: huMAP3_11488.1
Evidence: machine learning method evidence used in automatic assertion (ECO:0008004)

Complex: Predicted complex GAD1-GPAT2-MAEL-MEI1 and others
Complex Portal accession: CPX-19582